Organism: Chryseobacterium ureilyticum. Proteins placed by automatic annotation (unreviewed entries).

Sub-pathway: D-glyceraldehyde 3-phosphate and glycerone phosphate from D-glucose
Step 2 of 4: glucose-6-phosphate isomerase (EC 5.3.1.9). Genes: pgi (SAMN05421786_10796, A0A1N7Q1R8)
  alpha-D-glucose 6-phosphate = beta-D-fructose 6-phosphate [RHEA:11816]
Step 3 of 4: 6-phosphofructokinase (EC 2.7.1.11). Genes: pfkA (SAMN05421786_102336, A0A1N7M7M3)
  beta-D-fructose 6-phosphate + ATP = beta-D-fructose 1,6-bisphosphate + ADP + H(+) [RHEA:16109]
Step 4 of 4: fructose-bisphosphate aldolase (EC 4.1.2.13). Genes: SAMN05421786_103177 (A0A1N7N3C5)
  beta-D-fructose 1,6-bisphosphate = D-glyceraldehyde 3-phosphate + dihydroxyacetone phosphate [RHEA:14729]

Sub-pathway: D-glyceraldehyde 3-phosphate from glycerone phosphate
Step 1 of 1: triose-phosphate isomerase (EC 5.3.1.1). Genes: tpiA (SAMN05421786_105181, A0A1N7PHC8)
  D-glyceraldehyde 3-phosphate = dihydroxyacetone phosphate [RHEA:18585]

Sub-pathway: pyruvate from D-glyceraldehyde 3-phosphate
Step 2 of 5: phosphoglycerate kinase (EC 2.7.2.3). Genes: pgk (SAMN05421786_103113, A0A1N7N170)
  (2R)-3-phosphoglycerate + ATP = (2R)-3-phospho-glyceroyl phosphate + ADP [RHEA:14801]
Step 3 of 5: phosphoglycerate mutase (2,3-diphosphoglycerate-dependent) (EC 5.4.2.11); phosphoglycerate mutase (2,3-diphosphoglycerate-independent) (EC 5.4.2.12). Genes: gpmI (SAMN05421786_1084, A0A1N7Q7F6), gpmA (SAMN05421786_11179, A0A1N7QKZ5)
  (2R)-2-phosphoglycerate = (2R)-3-phosphoglycerate [RHEA:15901]
Step 4 of 5: phosphopyruvate hydratase (EC 4.2.1.11). Genes: eno (SAMN05421786_103596, A0A1N7NIY3)
  (2R)-2-phosphoglycerate = phosphoenolpyruvate + H2O [RHEA:10164]
Step 5 of 5: pyruvate kinase (EC 2.7.1.40). Genes: SAMN05421786_102565 (A0A1N7MGH1)
  pyruvate + ATP = phosphoenolpyruvate + ADP + H(+) [RHEA:18157]

Pathway: glycolysis (carbohydrate degradation) in Chryseobacterium ureilyticum.
